Organism: Oryza sativa Kitaake
Source: MapMan bin assignment (PLAZA 5.0)

Genes assigned to this bin (1):
- OsKitaake04g101000

MapMan bin: Secondary metabolism > terpenoids > carotenoid biosynthesis > xanthophylls > violaxanthin de-epoxidase (VDE)
Identifier: 9.1.6.2.2
Parent bin: Secondary metabolism > terpenoids > carotenoid biosynthesis > xanthophylls
